Organism: Methylobrevis pamukkalensis. Proteins placed by automatic annotation (unreviewed entries).

Sub-pathway: pyridoxal 5'-phosphate from pyridoxine 5'-phosphate
Step 1 of 1: pyridoxal 5'-phosphate synthase (EC 1.4.3.5). Genes: pdxH (A6302_02927, A0A1E3H0E2)
  pyridoxine 5'-phosphate + O2 = pyridoxal 5'-phosphate + H2O2 [RHEA:15149]
  pyridoxamine 5'-phosphate + O2 + H2O = pyridoxal 5'-phosphate + H2O2 + NH4(+) [RHEA:15817]

Pathway: pyridoxal 5'-phosphate salvage (cofactor metabolism) in Methylobrevis pamukkalensis.
